KBase model GCF_001308105.1: Pyruvate metabolism
Organism: Persicobacter sp. JZB09
9 reactions and 16 genes.
The model file names no subsystems; reactions are grouped by the subsystem or pathway that their identifiers have in BiGG, VMH, KEGG or MetaCyc, so a group may be only a fragment of its pathway.

- Phosphate + Oxaloacetate + H+ ⇌ H2O + CO2 + Phosphoenolpyruvate in the cytosol. phosphate:oxaloacetate carboxy-lyase (adding phosphate;phosphoenolpyruvate-forming) (EC 4.1.1.31), encoded by AO081_RS20510.
- Oxaloacetate + H+ → CO2 + Pyruvate in the cytosol. oxaloacetate carboxy-lyase (pyruvate-forming) (EC 1.1.1.38, 1.1.1.40, 4.1.1.112), encoded by (AO081_RS16715 and AO081_RS15515) or (AO081_RS26075 and AO081_RS15520).
- 2 Cytochrome c3+ + D-Lactate ⇌ Pyruvate + 2 H+ + 2 Cytochrome c2+ in the cytosol. (R)-Lactate:ferricytochrome-c 2-oxidoreductase (EC 1.1.2.4), encoded by AO081_RS13420.
- NAD + D-Lactate ⇌ NADH + Pyruvate + H+ in the cytosol. (R)-Lactate:NAD+ oxidoreductase (EC 1.1.1.28), encoded by AO081_RS13420.
- Acetyl-CoA + Formate ⇌ CoA + Pyruvate in the cytosol. Acetyl-CoA:formate C-acetyltransferase (EC 2.3.1.54), encoded by AO081_RS08200 or AO081_RS08195.
- H2O + NAD + L-Lactaldehyde ⇌ NADH + 2 H+ + L-Lactate in the cytosol. (S)-lactaldehyde:NAD+ oxidoreductase (EC 1.2.1.-, 1.2.1.21, 1.2.1.22), encoded by AO081_RS04300 or (AO081_RS29205 and AO081_RS26850 and AO081_RS26915 and AO081_RS29500).
- H2O + (R)-S-Lactoylglutathione → GSH + H+ + D-Lactate in the cytosol. (R)-S-Lactoylglutathione hydrolase (EC 3.1.2.6), encoded by AO081_RS01100.
- H2O + Acetyl-CoA + Glyoxalate → CoA + H+ + L-Malate in the cytosol. acetyl-CoA:glyoxylate C-acetyltransferase (thioester-hydrolysing, carboxymethyl-forming) (EC 2.3.3.9, 4.1.3.2), encoded by AO081_RS25120.
- NADP + L-Malate → NADPH + CO2 + Pyruvate in the cytosol. (S)-Malate:NADP+ oxidoreductase(oxaloacetate-decarboxylating) (EC 1.1.1.40), encoded by AO081_RS03910.

Genes: AO081_RS13420, AO081_RS20510, AO081_RS16715, AO081_RS15515, AO081_RS26075, AO081_RS15520, AO081_RS04300, AO081_RS29205, AO081_RS26850, AO081_RS26915, AO081_RS29500, AO081_RS03910, AO081_RS01100, AO081_RS08200, AO081_RS08195, AO081_RS25120